Organism: Populus trichocarpa
Source: MapMan bin assignment (PLAZA 5.0)

Genes assigned to this bin (2):
- LOC18101330 (glucosamine inositolphosphorylceramide transferase 1)
- LOC7468461 (glucosamine inositolphosphorylceramide transferase 1)

MapMan bin: Lipid metabolism > sphingolipid biosynthesis > glycosylinositol phosphorylceramide (GIPC) biosynthesis > GIPC N-acetylglucosamine transferase (GINT1)
Identifier: 5.4.14.4
Parent bin: Lipid metabolism > sphingolipid biosynthesis > glycosylinositol phosphorylceramide (GIPC) biosynthesis
